One subsystem of EMBL GEMs Kitasatospora setae KM 6054, a genome-scale metabolic model of Kitasatospora setae KM 6054: 93 reactions and 110 genes.
The model file names no subsystems; reactions are grouped by the subsystem or pathway that their identifiers have in BiGG, VMH, KEGG or MetaCyc, so a group may be only a fragment of its pathway.

- H2O + 2-Hydroxyhepta-2-4-dienedioate => 2,4-Dihydroxyhept-2-enedioate in the cytosol. 2hh24dd hydratase, encoded by WP_014136308.1.
- 2,4-Dihydroxyhept-2-enedioate => Pyruvate + Succinic semialdehyde in the cytosol. 2,4-dihydroxyhept-2-ene-1,7-dioic acid aldolase (EC 4.1.2.52), no gene assigned.
- Methylisocitrate <=> Pyruvate + Succinate in the cytosol. Methylisocitrate lyase (EC 4.1.3.30), encoded by WP_014133540.1 or WP_014135402.1 or WP_033259524.1.
- 3-(3-hydroxy-phenyl)propionate + H+ + NADH + O2 => 3-(2,3-Dihydroxyphenyl)propanoate + H2O + NAD+ in the cytosol. 3-(3-hydroxy-phenyl)propionate hydroxylase (EC 1.14.13.127), encoded by WP_014133917.1 or WP_014138907.1.
- 3-(2,3-Dihydroxyphenyl)propanoate + O2 => H+ + 2-Hydroxy-6-oxonona-2,4-diene-1,9-dioate in the cytosol. 2,3-dihydroxypheylpropionate 1,2-dioxygenase (EC 1.13.11.16), no gene assigned.
- H2O + 2-Hydroxy-6-oxonona-2,4-diene-1,9-dioate => H+ + 2-Oxopent-4-enoate + Succinate in the cytosol. 2-hydroxy-6-ketonona-2,4-dienedioic acid hydrolase (EC 3.7.1.14), encoded by WP_081539447.1.
- H2O + 2-Oxopent-4-enoate => 4-Hydroxy-2-oxopentanoate in the cytosol. 2-oxopent-4-enoate hydratase (EC 4.2.1.80), encoded by WP_014135507.1.
- 4-Hydroxy-2-oxopentanoate => Acetaldehyde + Pyruvate in the cytosol. 4-hydroxy-2-oxopentanoate aldolase (EC 4.1.3.39), encoded by WP_014135505.1.
- Acetaldehyde + H2O + NAD+ => Acetate + 2 H+ + NADH in the cytosol. Aldehyde dehydrogenase (acetaldehyde, NAD) (EC 1.2.1.5), encoded by WP_014134506.1 or WP_014135181.1 or WP_014136133.1 or WP_014139735.1.
- 5-Dehydro-D-gluconate + H+ + NADPH <=> D-Gluconate + NADP+ in the cytosol. 5-dehydro-D-gluconate reductase (EC 1.1.1.69), encoded by WP_014140379.1.
- ATP + D-Gluconate => 6-Phospho-D-gluconate + ADP + H+ in the cytosol. Gluconokinase (EC 2.7.1.12), encoded by WP_014134714.1.
- Arbutin 6-phosphate + H2O => D-Glucose 6-phosphate + Hydroquinone in the cytosol. Arbutin 6-phosphate glucohydrolase (EC 3.2.1.86), encoded by WP_014137186.1 or WP_033259850.1.
- D-Glucose 1-phosphate <=> D-Glucose 6-phosphate in the cytosol. Phosphoglucomutase (EC 5.4.2.5), encoded by WP_014139149.1 or WP_014140225.1.
- N-acetylmuramate 6-phosphate + H2O => N-Acetyl-D-glucosamine 6-phosphate + D-Lactate in the cytosol. N-acetylmuramate 6-phosphate hydrolase (EC 4.2.1.126), encoded by WP_014139591.1.
- N-Acetyl-D-glucosamine 6-phosphate + H2O => Acetate + D-Glucosamine 6-phosphate in the cytosol. N-acetylglucosamine-6-phosphate deacetylase (EC 3.5.1.25), encoded by WP_014137482.1.
- N-Acetyl-D-mannosamine 6-phosphate <=> N-Acetyl-D-glucosamine 6-phosphate in the cytosol. N-acetylmannosamine 6-phosphate epimerase (EC 5.1.3.9), encoded by WP_014134174.1.
- N-Acetylneuraminate => N-Acetyl-D-mannosamine + Pyruvate in the cytosol. N-Acetylneuraminate lyase (EC 4.1.3.3), no gene assigned.
- N-Acetyl-D-mannosamine + ATP => N-Acetyl-D-mannosamine 6-phosphate + ADP + H+ in the cytosol. N-acetyl-D-mannosamine kinase (EC 2.7.1.60), encoded by WP_014140438.1.
- Methanol + NAD+ <=> Formaldehyde + H+ + NADH in the cytosol. Alcohol dehydrogenase (methanol) (EC 1.1.1.244), no gene assigned.
- D-Glyceraldehyde + H+ + NADH <=> Glycerol + NAD+ in the cytosol. Alcohol dehydrogenase (glycerol) (EC 1.1.1.72), encoded by WP_014133326.1 or WP_014134957.1.
- ATP + Glycerol => ADP + Glycerol 3-phosphate + H+ in the cytosol. Glycerol kinase (EC 2.7.1.30), encoded by WP_014134711.1.
- Glycerol 3-phosphate + H2O => Glycerol + Phosphate in the cytosol. Glycerol-3-phosphatase (EC 3.1.3.21), encoded by WP_014133928.1.
- H2O + NAD+ + Phenylacetaldehyde <=> 2 H+ + NADH + Phenylacetic acid in the cytosol. Aldehyde dehydrogenase (phenylacetaldehyde, NAD) (EC 1.2.1.5), encoded by WP_014133576.1.
- ATP + CoA + Phenylacetic acid => AMP + Phenylacetyl-CoA + Diphosphate in the cytosol. Phenylacetate-CoA ligase (EC 6.2.1.30), encoded by WP_014139113.1.
- H+ + NADPH + O2 + Phenylacetyl-CoA => H2O + NADP+ + Ring 1,2-epoxyphenylacetyl-CoA in the cytosol. Ring 1,2-phenylacetyl-CoA epoxidase (NADPH), encoded by WP_014139272.1 and WP_014139274.1 and WP_014139275.1 and WP_014139276.1 and WP_033257582.1.
- Ring 1,2-epoxyphenylacetyl-CoA <=> 2-oxepin-2(3H)-ylideneacetyl-CoA in the cytosol. Ring 1,2-epoxyphenylacetyl-CoA isomerase (oxepin-CoA forming), encoded by WP_014137928.1.
- 2-oxepin-2(3H)-ylideneacetyl-CoA + 2 H2O + NADP+ => 3-oxo-5,6-dehydrosuberyl-CoA + 2 H+ + NADPH in the cytosol. Oxepin-CoA hydrolase/ 3-oxo-5,6-dehydrosuberyl-CoA semialdehyde dehydrogenase (NADP+), encoded by WP_014135503.1 or WP_014140531.1.
- 3-oxo-5,6-dehydrosuberyl-CoA + CoA => 2,3-dehydroadipyl-CoA + Acetyl-CoA in the cytosol. 3-oxo-5,6-dehydrosuberyl-CoA thiolase (EC 2.3.1.223), encoded by WP_014137928.1 and WP_014139504.1.
- 2,3-dehydroadipyl-CoA + H2O <=> (3S)-3-Hydroxyadipyl-CoA in the cytosol. 2,3-dehydroadipyl-CoA hydratase (EC 4.2.1.17), encoded by WP_014138526.1 or WP_033258894.1.
- (3S)-3-Hydroxyadipyl-CoA + NAD+ <=> H+ + NADH + 3-Oxoadipyl-CoA in the cytosol. 3-hydroxyadipyl-CoA dehydrogenase (NAD+) (EC 1.1.1.35), no gene assigned.
- Acetyl-CoA + Hexanoate (n-C6:0) => Acetate + Hexanoyl-CoA (n-C6:0CoA) in the cytosol. Acetyl-CoA:hexanoate-CoA transferase (EC 2.8.3.8), no gene assigned.
- Butanal + H2O + NAD+ => Butyrate (n-C4:0) + 2 H+ + NADH in the cytosol. Aldehyde dehydrogenase (butanal, NAD), encoded by WP_014135181.1 or WP_014136133.1.
- Butanal + H2O + Ferredoxin (oxidized form 4:2) <=> Butyrate (n-C4:0) + 3 H+ + Ferredoxin (reduced form 4:2) in the cytosol. Butyraldehyde:ferredoxin oxidoreductase, no gene assigned.
- Allantoate + 2 H+ + 2 H2O => CO2 + 2 Ammonium + (-)-Ureidoglycolate in the cytosol. Allantoate amidohydrolase (EC 3.5.3.9), encoded by WP_033259279.1.
- L-Arabinose <=> L-Ribulose in the cytosol. L-arabinose isomerase (EC 5.3.1.4), encoded by WP_014140463.1.
- ATP + L-Ribulose => ADP + H+ + L-Ribulose 5-phosphate in the cytosol. L-ribulokinase (L-ribulose) (EC 2.7.1.16), encoded by WP_014140461.1.
- L-Ribulose 5-phosphate <=> D-Xylulose 5-phosphate in the cytosol. L-ribulose-phosphate 4-epimerase (EC 5.1.3.4), encoded by WP_014140462.1.
- L-Arginine + H2O => L-Citrulline + Ammonium in the cytosol. Arginine deiminase (EC 3.5.3.6), encoded by WP_014137310.1 or WP_033258024.1.
- H2O + 6pgg c => D-Glucose 6-phosphate + D-Glucose in the cytosol. 6-phospho-beta-glucosidase, encoded by WP_014137186.1 or WP_033259850.1.
- D-Glucose <=> D-Fructose in the cytosol. Xylose isomerase (EC 5.3.1.5), encoded by WP_014134211.1.
- ATP + D-Fructose => ADP + D-Fructose 6-phosphate + H+ in the cytosol. Hexokinase (D-fructose:ATP) (EC 2.7.1.4), encoded by WP_014137182.1 or WP_014138555.1 or WP_014139544.1 or WP_014139950.1 or WP_014140136.1 or WP_014140312.1.
- D-Mannose 6-phosphate <=> D-Fructose 6-phosphate in the cytosol. Mannose-6-phosphate isomerase (EC 5.3.1.8), encoded by WP_014134683.1 or WP_014136981.1.
- H2O + Cyclic diguanosine monophosphate => H+ + 5-Phosphoguanylyl(3->5)guanosine in the cytosol. 3,5-cyclic-nucleotide phosphodiesterase, encoded by WP_014135909.1 or WP_014137916.1 or WP_014139521.1 or WP_033258485.1 or WP_051055374.1 or WP_081539902.1.
- 2-Dehydro-3-deoxy-D-gluconate + ATP => 2-Dehydro-3-deoxy-D-gluconate 6-phosphate + ADP + H+ in the cytosol. 2-dehydro-3-deoxygluconokinase (EC 2.7.1.45), encoded by WP_014139544.1.
- D-tartrate => H2O + Oxaloacetate in the cytosol. D(-)-tartrate dehydratase (EC 4.2.1.81), encoded by WP_014137859.1.
- ATP + D-Fructose 1-phosphate => ADP + D-Fructose 1,6-bisphosphate + H+ in the cytosol. Fructose-1-phosphate kinase (EC 2.7.1.56), encoded by WP_014139211.1.
- ATP + D-Galactose <=> ADP + Alpha-D-Galactose 1-phosphate + H+ in the cytosol. Galactokinase (EC 2.7.1.6), encoded by WP_014139151.1.
- Beta D-Galactose => D-Galactose in the periplasm. Aldose-1-epimerase (EC 5.1.3.3), encoded by WP_014139827.1.
- Hydroxypyruvate <=> 2-Hydroxy-3-oxopropanoate in the cytosol. Hydroxypyruvate isomerase (EC 5.3.1.22), encoded by WP_051055453.1.
- 2-Hydroxy-3-oxopropanoate + H+ + NADH <=> (R)-Glycerate + NAD+ in the cytosol. Tartronate semialdehyde reductase (EC 1.1.1.60), encoded by WP_014139397.1.
- H+ + Hydroxypyruvate + NADH => (R)-Glycerate + NAD+ in the cytosol. Hydroxypyruvate reductase (NADH) (EC 1.1.1.81), encoded by WP_014134008.1 or WP_014134081.1.
- H2O + Lactose => D-Galactose + D-Glucose in the periplasm. B-galactosidase (EC 3.2.1.23), no gene assigned.
- H2O + L-Lactaldehyde + NAD+ => 2 H+ + L-Lactate + NADH in the cytosol. Lactaldehyde dehydrogenase (EC 1.2.1.22), encoded by WP_014133326.1 or WP_014134506.1 or WP_014135181.1 or WP_014135892.1 or WP_014136133.1 or WP_014136460.1.
- H+ + L-Lactaldehyde + NADH <=> (S)-Propane-1,2-diol + NAD+ in the cytosol. Lacaldehyde reductase (S-propane-1,2-diol forming) (EC 1.1.1.77), no gene assigned.
- D-Malate + NAD+ => CO2 + NADH + Pyruvate in the cytosol. Malate decarboxylating oxidoreductase (decarboxylating) (EC 1.1.1.83), encoded by WP_014139086.1.
- 2-Methylcitrate => Cis-2-Methylaconitate + H2O in the cytosol. 2-methylcitrate dehydratase (EC 4.2.1.79), no gene assigned.
- Cis-2-Methylaconitate + H2O <=> Methylisocitrate in the cytosol. 2-methylisocitrate dehydratase (EC 4.2.1.99), encoded by WP_014135769.1.
- Succinyl-CoA => (S)-Methylmalonyl-CoA in the cytosol. Methylmalonyl-CoA mutase, encoded by WP_014138720.1.
- (R)-Methylmalonyl-CoA <=> (S)-Methylmalonyl-CoA in the cytosol. Methylmalonyl-CoA epimerase (EC 5.1.99.1), encoded by WP_014135034.1 or WP_033259707.1.
- Succinyl-CoA => (R)-Methylmalonyl-CoA in the cytosol. Methylmalonyl-CoA mutase (EC 5.4.99.2), encoded by WP_014134178.1 or WP_014138720.1 or (WP_014136158.1 and WP_014136206.1).
- 2-Oxobutanoate + CoA => Formate + Propanoyl-CoA in the cytosol. 2-Oxobutanoate formate lyase (EC 2.3.1.54), encoded by WP_014135893.1 or (WP_014135893.1 and WP_014135894.1).
- Formyl-CoA + Oxalate <=> Formate + Oxalyl-CoA in the cytosol. Formyl-CoA Transferase (EC 2.8.3.16), encoded by WP_081539824.1.
- H+ + Oxalyl-CoA => CO2 + Formyl-CoA in the cytosol. Oxalyl-CoA decarboxylase (EC 4.1.1.8), no gene assigned.
- Phosphate + Propanoyl-CoA => CoA + Propanoyl phosphate in the cytosol. Phosphate acetyltransferase (EC 2.3.1.8), no gene assigned.
- ADP + Propanoyl phosphate <=> ATP + Propionate (n-C3:0) in the cytosol. Propionate kinase (EC 2.7.2.15), encoded by WP_014137488.1 or WP_014138140.1.
- ATP + CoA + Propionate (n-C3:0) => ADP + Phosphate + Propanoyl-CoA in the cytosol. Acetate-CoA ligase (ADP-forming) (EC 6.2.1.13), encoded by WP_081539342.1.
- 2-Phosphoglycolate + H2O => Glycolate + Phosphate in the cytosol. Phosphoglycolate phosphatase (EC 3.1.3.18), encoded by WP_014133892.1 or WP_014136494.1 or WP_014139424.1 or WP_014140225.1.
- Glycolate + Ubiquinone-8 => Glyoxylate + Ubiquinol-8 in the cytosol. Glycolate oxidase, encoded by WP_014136859.1.
- Glycolate + Menaquinone 8 => Glyoxylate + Menaquinol 8 in the cytosol. Glycolate oxidase, encoded by WP_014136859.1.
- 2-Demethylmenaquinone 8 + Glycolate => 2-Demethylmenaquinol 8 + Glyoxylate in the cytosol. Glycolate oxidase, encoded by WP_014136859.1.
- D-Mannose 1-phosphate <=> D-Mannose 6-phosphate in the cytosol. Phosphomannomutase (EC 5.4.2.8), encoded by WP_014134683.1 or WP_014136061.1 or WP_014136116.1 or WP_033257968.1.
- H2O + D-Mannose 6-phosphate => D-Mannose + Phosphate in the cytosol. Mannose 6-phosphate phosphatase, encoded by WP_014138800.1.
- ATP + D-Mannose => ADP + H+ + D-Mannose 6-phosphate in the cytosol. Hexokinase (D-mannose:ATP) (EC 2.7.1.7), encoded by WP_014140136.1.
- 2-Deoxy-D-ribose 1-phosphate <=> 2-Deoxy-D-ribose 5-phosphate in the cytosol. Phosphopentomutase 2 (deoxyribose) (EC 5.4.2.7), no gene assigned.
- 2-Deoxy-D-ribose 5-phosphate => Acetaldehyde + Glyceraldehyde 3-phosphate in the cytosol. Deoxyribose-phosphate aldolase (EC 4.1.2.4), encoded by WP_014136132.1.
- ATP + D-Ribose => ADP + H+ + Alpha-D-Ribose 5-phosphate in the cytosol. Ribokinase (EC 2.7.1.15), encoded by WP_014134639.1.
- H2O + Alpha,alpha'-Trehalose 6-phosphate => D-Glucose 6-phosphate + D-Glucose in the cytosol. Trehalose-6-phosphate hydrolase (EC 3.2.1.93), encoded by WP_014134935.1 or WP_014138146.1.
- H2O + Alpha,alpha'-Trehalose 6-phosphate => Phosphate + Trehalose in the cytosol. Trehalose-phosphatase (EC 3.1.3.12), encoded by WP_014137488.1.
- Trehalose <=> Maltose in the cytosol. Maltose trehalose isomerase (EC 5.4.99.16), encoded by WP_014133260.1 or WP_014138145.1.
- Maltose + Maltotriose => D-Glucose + Maltotetraose in the cytosol. Amylomaltase (maltotriose) (EC 2.4.1.25), encoded by WP_014138562.1.
- Maltose + Maltotetraose => D-Glucose + Maltopentaose in the cytosol. Amylomaltase (maltotetraose) (EC 2.4.1.25), encoded by WP_014138562.1.
- Maltose + Maltopentaose => D-Glucose + Maltohexaose in the cytosol. Amylomaltase (maltopentaose) (EC 2.4.1.25), encoded by WP_014138562.1.
- Maltose + Maltohexaose => D-Glucose + Maltoheptaose in the cytosol. Amylomaltase (maltohexaose) (EC 2.4.1.25), encoded by WP_014138562.1.
- Maltopentaose + Phosphate <=> D-Glucose 1-phosphate + Maltotetraose in the cytosol. Maltodextrin phosphorylase (maltopentaose) (EC 2.4.1.1), no gene assigned.
- Maltotetraose => Maltosyltrehalose in the cytosol. Maltooligosyltrehalose synthase (maltotetraose), no gene assigned.
- H2O + Maltosyltrehalose => Maltose + Trehalose in the cytosol. Maltooligosyltrehalose trehalohydrolase (maltosyltrehalose), no gene assigned.
- UDPglucose <=> UDPgalactose in the cytosol. UDPglucose 4-epimerase (EC 5.1.3.2), encoded by WP_014134767.1 or WP_014137544.1 or WP_014137712.1 or WP_014137714.1 or WP_014137736.1 or WP_033257749.1.
- D-Xylose <=> D-Xylulose in the cytosol. Xylose isomerase (EC 5.3.1.5), encoded by WP_014134211.1.
- ATP + D-Xylulose => ADP + H+ + D-Xylulose 5-phosphate in the cytosol. Xylulokinase (EC 2.7.1.17), encoded by WP_014134210.1 or WP_014135639.1.
- Gamma-glutamyl-gamma-butyraldehyde + H2O + NADP+ <=> Gamma-glutamyl-gamma aminobutyric acid + 2 H+ + NADPH in the cytosol. Gamma-glutamyl-gamma aminobutyric acid dehydrogenase (EC 1.2.1.-), encoded by WP_014134506.1.
- Gamma-glutamyl-gamma aminobutyric acid + H2O => 4-Aminobutanoate + L-Glutamate in the cytosol. Gamma-glutamyl-gamma-aminobutyric acid hydrolase (EC 3.5.1.94), no gene assigned.
- ATP + L-Glutamate + Putrescine => ADP + Gamma-glutamyl-putrescine + H+ + Phosphate in the cytosol. Gamma glutamyl putrescine synthase (EC 6.3.1.11), no gene assigned.
- Gamma-glutamyl-putrescine + H2O + O2 => Gamma-glutamyl-gamma-butyraldehyde + Hydrogen peroxide + Ammonium in the cytosol. Gamma glutamyl putrescine oxidase, encoded by WP_014133430.1 or WP_014134504.1.

Subsystem: Alternate Carbon Metabolism